Pathway: Lysine biosynthesis - Bifidobacterium longum subsp. longum KACC 91563
KEGG pathway blk00300
Organism: Bifidobacterium longum subsp. longum KACC 91563 (Prokaryotes > Bacteria > Actinomycetota > Bifidobacterium)
Genes are placed on KEGG's reference pathway by orthology. The organism may not use every step.
Class: Metabolism > Amino acid metabolism

## Lysine biosynthesis, succinyl-DAP pathway, aspartate => lysine (module M00016, complete in this genome)
(1) L-Aspartate => 4-Phospho-L-aspartate. ATP + L-Aspartate <=> ADP + 4-Phospho-L-aspartate (R00480, EC 2.7.2.4). Catalysed by aspartate kinase: BLNIAS_02608.
(2) 4-Phospho-L-aspartate => L-Aspartate 4-semialdehyde. L-Aspartate 4-semialdehyde + Orthophosphate + NADP+ <=> 4-Phospho-L-aspartate + NADPH + H+ (R02291, EC 1.2.1.11). Catalysed by aspartate-semialdehyde dehydrogenase: BLNIAS_02604.
(3) L-Aspartate 4-semialdehyde => (2S,4S)-4-Hydroxy-2,3,4,5-tetrahydrodipicolinate. L-Aspartate 4-semialdehyde + Pyruvate <=> (2S,4S)-4-Hydroxy-2,3,4,5-tetrahydrodipicolinate + H2O (R10147, EC 4.3.3.7). Catalysed by 4-hydroxy-tetrahydrodipicolinate synthase: BLNIAS_02171.
(4) (2S,4S)-4-Hydroxy-2,3,4,5-tetrahydrodipicolinate => 2,3,4,5-Tetrahydrodipicolinate. 2,3,4,5-Tetrahydrodipicolinate + NAD+ + H2O <=> (2S,4S)-4-Hydroxy-2,3,4,5-tetrahydrodipicolinate + NADH + H+ (R04198, EC 1.17.1.8). Catalysed by 4-hydroxy-tetrahydrodipicolinate reductase: BLNIAS_02173. Alternatively: 2,3,4,5-Tetrahydrodipicolinate + NADP+ + H2O <=> (2S,4S)-4-Hydroxy-2,3,4,5-tetrahydrodipicolinate + NADPH + H+ (R04199, EC 1.17.1.8). Catalysed by 4-hydroxy-tetrahydrodipicolinate reductase: BLNIAS_02173.
(5) 2,3,4,5-Tetrahydrodipicolinate => N-Succinyl-2-L-amino-6-oxoheptanedioate. Succinyl-CoA + 2,3,4,5-Tetrahydrodipicolinate + H2O <=> CoA + N-Succinyl-2-L-amino-6-oxoheptanedioate (R04365, EC 2.3.1.117). Catalysed by 2,3,4,5-tetrahydropyridine-2,6-dicarboxylate N-succinyltransferase: BLNIAS_00562.
(6) N-Succinyl-2-L-amino-6-oxoheptanedioate <=> N-Succinyl-LL-2,6-diaminoheptanedioate. N-Succinyl-LL-2,6-diaminoheptanedioate + 2-Oxoglutarate <=> N-Succinyl-2-L-amino-6-oxoheptanedioate + L-Glutamate (R04475, EC 2.6.1.17). Catalysed by acetylornithine/N-succinyldiaminopimelate aminotransferase: BLNIAS_01956.
(7) N-Succinyl-LL-2,6-diaminoheptanedioate => LL-2,6-Diaminoheptanedioate. N-Succinyl-LL-2,6-diaminoheptanedioate + H2O <=> Succinate + LL-2,6-Diaminoheptanedioate (R02734, EC 3.5.1.18). Catalysed by succinyl-diaminopimelate desuccinylase: argE2 (BLNIAS_00171).
(8) LL-2,6-Diaminoheptanedioate <=> meso-2,6-Diaminoheptanedioate (R02735, EC 5.1.1.7). Catalysed by diaminopimelate epimerase: BLNIAS_00847.
(9) meso-2,6-Diaminoheptanedioate => L-Lysine. meso-2,6-Diaminoheptanedioate <=> L-Lysine + CO2 (R00451, EC 4.1.1.20). Catalysed by diaminopimelate decarboxylase: lysA (BLNIAS_00155).

## Further reactions
meso-2,6-Diaminoheptanedioate => UDP-N-acetylmuramoyl-L-alanyl-gamma-D-glutamyl-meso-2,6-diaminopimelate. ATP + UDP-N-acetylmuramoyl-L-alanyl-D-glutamate + meso-2,6-Diaminoheptanedioate <=> ADP + Orthophosphate + UDP-N-acetylmuramoyl-L-alanyl-gamma-D-glutamyl-meso-2,6-diaminopimelate (R02788, EC 6.3.2.13). Catalysed by UDP-N-acetylmuramoyl-L-alanyl-D-glutamate--2,6-diaminopimelate ligase: BLNIAS_01042.
UDP-N-acetylmuramoyl-L-alanyl-gamma-D-glutamyl-meso-2,6-diaminopimelate => UDP-N-acetylmuramoyl-L-alanyl-D-glutamyl-6-carboxy-L-lysyl-D-alanyl-D-alanine. ATP + UDP-N-acetylmuramoyl-L-alanyl-gamma-D-glutamyl-meso-2,6-diaminopimelate + D-Alanyl-D-alanine <=> ADP + Orthophosphate + UDP-N-acetylmuramoyl-L-alanyl-D-glutamyl-6-carboxy-L-lysyl-D-alanyl-D-alanine (R04617, EC 6.3.2.10). Catalysed by UDP-N-acetylmuramoyl-tripeptide--D-alanyl-D-alanine ligase: BLNIAS_00993.
L-Homoserine <=> L-Aspartate 4-semialdehyde. L-Homoserine + NAD+ <=> L-Aspartate 4-semialdehyde + NADH + H+ (R01773, EC 1.1.1.3). Catalysed by homoserine dehydrogenase: BLNIAS_00156.
L-Homoserine <=> L-Aspartate 4-semialdehyde. L-Homoserine + NADP+ <=> L-Aspartate 4-semialdehyde + NADPH + H+ (R01775, EC 1.1.1.3). Catalysed by homoserine dehydrogenase: BLNIAS_00156.

## Compounds on the reference map, across all species
Acetyl-CoA; 2-Oxoglutarate; L-Lysine; L-Aspartate; L-Homoserine; 2-Oxoadipate; L-Aspartate 4-semialdehyde; N6-(L-1,3-Dicarboxypropyl)-L-lysine; LL-2,6-Diaminoheptanedioate; meso-2,6-Diaminoheptanedioate; L-2-Aminoadipate; (R)-2-Hydroxybutane-1,2,4-tricarboxylate; 4-Phospho-L-aspartate; L-2-Amino-6-oxoheptanedioate; 2,3,4,5-Tetrahydrodipicolinate; (Z)-But-1-ene-1,2,4-tricarboxylate; L-2-Aminoadipate 6-semialdehyde; N6-Acetyl-LL-2,6-diaminoheptanedioate; N-Succinyl-LL-2,6-diaminoheptanedioate; N-Succinyl-2-L-amino-6-oxoheptanedioate; UDP-N-acetylmuramoyl-L-alanyl-gamma-D-glutamyl-meso-2,6-diaminopimelate; UDP-N-acetylmuramoyl-L-alanyl-D-glutamyl-6-carboxy-L-lysyl-D-alanyl-D-alanine; alpha-Aminoadipoyl-S-acyl enzyme; N-Acetyl-L-2-amino-6-oxopimelate; L-2-Aminoadipate adenylate; Homoisocitrate; L-Pyrrolysine; LysW-gamma-L-alpha-aminoadipate; LysW-gamma-L-alpha-aminoadipyl 6-phosphate; LysW-gamma-L-alpha-aminoadipate 6-semialdehyde; LysW-gamma-L-lysine; (2S,4S)-4-Hydroxy-2,3,4,5-tetrahydrodipicolinate; (2R,3R)-3-Methylornithine; (2R,3R)-3-Methylornithinyl-N6-lysine; (2R,3R)-3-Methylglutamyl-5-semialdehyde-N6-lysine

## Modules complete in this genome
Lysine biosynthesis, succinyl-DAP pathway, aspartate => lysine (M00016)

## Related pathways
Glycolysis / Gluconeogenesis; Citrate cycle (TCA cycle); Alanine, aspartate and glutamate metabolism; Glycine, serine and threonine metabolism; Lysine degradation; Peptidoglycan biosynthesis; Pyruvate metabolism
